Organism: Saimiri boliviensis boliviensis. Proteins placed by automatic annotation (unreviewed entries).

Sub-pathway: D-fructose 6-phosphate from N-acetylneuraminate
Step 4 of 5: N-acetylglucosamine-6-phosphate deacetylase (EC 3.5.1.25). Genes: ENSSBOG00000022867.1 (A0A2K6SXI2)
  N-acetyl-D-glucosamine 6-phosphate + H2O = D-glucosamine 6-phosphate + acetate [RHEA:22936]

Not placed at a step:
Member: N-acylglucosamine 2-epimerase (EC 5.1.3.8). Genes: ENSSBOG00000034728.1 (A0A2K6UZB6)
  an N-acyl-D-glucosamine = an N-acyl-D-mannosamine [RHEA:19033]

Pathway: N-acetylneuraminate degradation (amino-sugar metabolism) in Saimiri boliviensis boliviensis.
